LPS lipid A biosynthesis in Pollutimonas thiosulfatoxidans

Class: Bacterial outer membrane biogenesis. Proteins placed by automatic annotation (unreviewed entries).

Member: UDP-N-acetylglucosamine diphosphorylase (EC 2.7.7.23); glucosamine-1-phosphate N-acetyltransferase (EC 2.3.1.157). Genes: glmU (CKA81_15105, A0A410GFI0)
  N-acetyl-alpha-D-glucosamine 1-phosphate + UTP + H(+) = UDP-N-acetyl-alpha-D-glucosamine + diphosphate [RHEA:13509]
  alpha-D-glucosamine 1-phosphate + acetyl-CoA = N-acetyl-alpha-D-glucosamine 1-phosphate + CoA + H(+) [RHEA:13725]
Member: UDP-3-O-(3-hydroxymyristoyl)glucosamine N-acyltransferase (EC 2.3.1.191). Genes: lpxD (CKA81_06060, A0A410GAY1)
  a UDP-3-O-[(3R)-3-hydroxyacyl]-alpha-D-glucosamine + a (3R)-hydroxyacyl-[ACP] = a UDP-2-N,3-O-bis[(3R)-3-hydroxyacyl]-alpha-D-glucosamine + holo-[ACP] + H(+) [RHEA:53836]
Member: lipid-A-disaccharide synthase (EC 2.4.1.182). Genes: lpxB (CKA81_06045, A0A410GAX6)
  a lipid X + a UDP-2-N,3-O-bis[(3R)-3-hydroxyacyl]-alpha-D-glucosamine = a lipid A disaccharide + UDP + H(+) [RHEA:67828]
